Butanoate metabolism in Caloranaerobacter azorensis DSM 13643

Class: Lipid metabolism. Proteins placed by automatic annotation (unreviewed entries).

Other members. Genes: SAMN02745135_00234 (A0A1M5RI42)
